detoxification of reactive carbonyls in chloroplasts

Organism: Cannabis sativa Purple Kush
Source: Csativa_pkCyc enzyme list, placed on PMN pathways by enzyme name (computationally predicted pathway/genome database)

Identifier: PWY-6786
Synonyms: detoxification of small reactive electrophile species in chloroplasts
Pathway class: Metabolic Clusters; Detoxification
Linked pathways: (Z)-3-hexanal -> lipid peroxidation; (E)-2-pentenal -> lipid peroxidation; pent-1-en-3-one -> lipid peroxidation; (E)-2-hexenal -> lipd peroxidation; trans-4-hexen-3-one -> lipid peroxidation; but-1-en-3-one -> lipid peroxidation; (Z)-but-2-enal -> lipid peroxidation; acrolein -> lipid peroxidation
Evidence in the reference record: author statement, experimental
References: PMID 21169366, 19616008

Summary (from the reference record of this pathway):
General Background Oxidative stress in plants often occurs in response to biotic and abiotic stresses. The reactive oxygen species that form under oxidative stress can damage numerous biomolecules, including proteins and lipids. The chloroplast, an organelle often subject to oxidative stress, contains a high proportion of linolenic and linoleic acids in its membrane. When these prevalent fatty acids undergo lipid peroxidation, a variety of short-chain carbonyls may be formed. A subset of these, α,β-unsaturated carbonyls, such as acrolein are known to cause damage to cells and tissues. In chloroplasts, this damage can threaten to disrupt to vital process of photosynthesis [PMID 18538576, 19578873, 12694595]. Therefore, several mechnisms for detoxifying these reactive carbonyl compounds are present in chloroplasts [PMID 21169366]. Glutathione-S-transferase (GST)-based modification of toxic compounds is one robust system that is supported by high levels of glutathione in the chloroplast. But, there is evidence that compounds such as acrolein reduce the rate of photosynthesis when glutathione needed for detoxification in not available to allow the function of several Calvin cycle enzymes [PMID 19578873]. The NADPH-dependent set of reactions depicted in this metabolic cluster provide another means for reducing the toxicity of reactive eletrophilic carbonyl compounds in the chloroplast [PMID 21169366, 19616008]. Similar pathways for detoxification are likely to exist in the mitochondria and cytosol, but, they will be carried out by a set of related enzymes present in those compartments [PMID 21169366]. About This Pathway Two different type of enzymatic activities that can be used to minimize the threat posed by reactive carbonyl compounds are shown in this metabolic cluster. AOR acts to reduce the the unsaturated bond on α,β-unsaturated carbonyls, leading to the production of saturated ketones and aldehydes. Although the action of this enzyme is important, it cannot detoxify the whole assortment of reactive carbonyl compounds on its own. First, it does not show strong activity against α,β-unsaturated carbonyls that have more than 5 carbons. Second, the saturated aldehydes produced by AOR can also be dangerous to the plant. Therefore, additional enzymes with over-lapping substrate specificities, namely, a chloroplastic aldo-keto reductase and chloroplastic aldehyde reductase contribute to the protection of this organelle by reducing the carbonyl groups on toxic compounds to yield the corresponding alcohols [PMID 21169366, 19616008].

Reaction steps:
1. acrolein + NADPH + H+ <=> allyl alcohol + NADP+ (EC 1.1.1.54; ALLYL-ALCOHOL-DEHYDROGENASE-RXN)
   enzyme: acrolein aldehyde reductase, encoded by PK27344.1, PK09556.1, PK22509.1, PK00366.1
2. acrolein + NADPH + H+ => 1-propanal + NADP+ (EC 1.3.1; RXN-12281)
   enzyme: acrolein reductase, encoded by PK19298.1
3. H+ + methylglyoxal + NADPH => hydroxyacetone + NADP+ (EC 1.1.1.21; RXN0-4281)
   enzyme: methylglyoxal reductase, encoded by PK05461.1, PK20439.1, PK11680.1, PK20349.1, PK27344.1, PK12128.1, PK09556.1, PK22509.1, PK00366.1
4. (Z)-3-hexanal + NADPH + H+ => (Z)-hex-3-en-ol + NADP+ (EC 1.1.1; RXN-12300)
   enzyme: cis-3-hexenal reducatase, encoded by PK05461.1, PK20439.1, PK11680.1, PK20349.1
5. (E)-2-hexenal + NADPH + H+ => (E)-2-hexenol + NADP+ (EC 1.1.1.2; RXN-12299)
   enzyme: trans-2-hexenal reductase, encoded by PK05461.1, PK20439.1, PK11680.1, PK20349.1, PK27344.1, PK12128.1, PK09556.1, PK22509.1, PK00366.1
6. (E)-2-pentenal + NADPH + H+ => (E)-2-pentenol + NADP+ (EC 1.1.1; RXN-12297)
   enzyme: trans-2-pentenal reductase, encoded by PK05461.1, PK20439.1, PK11680.1, PK20349.1, PK27344.1, PK12128.1, PK09556.1, PK22509.1, PK00366.1
7. trans-4-hexen-3-one + NADPH + H+ => hexan-3-one + NADP+ (EC 1.3.1; RXN-12296)
   enzyme: trans-4-hexen-3-one reductase, encoded by PK19298.1
8. pent-1-en-3-one + NADPH + H+ => 1-pentan-3-one + NADP+ (EC 1.3.1; RXN-12295)
   enzyme: 1-penten-3-one reductase, encoded by PK19298.1
9. but-1-en-3-one + NADPH + H+ => butan-2-one + NADP+ (EC 1.3.1; RXN-12293)
   enzyme: but-1-en-3-one reductase, encoded by PK19298.1
10. (Z)-but-2-enal + NADPH + H+ => 1-butanal + NADP+ (EC 1.3.1; RXN-12292)
   enzyme: crotonaldehyde redutase, encoded by PK19298.1

Genes (10): PK27344.1, PK09556.1, PK22509.1, PK00366.1, PK19298.1, PK05461.1, PK20439.1, PK11680.1, PK20349.1, PK12128.1
